MapMan bin: Chromatin organisation > post-translational histone modification > histone acetylation > NuA4 histone acetyltransferase complex > Piccolo module > acetyltransferase component HAM
Species: Solanum lycopersicum
Database: MapMan bin assignment (MapMan store resource 539)
Identifier: 12.3.2.1.1.3
Parent bin: Chromatin organisation > post-translational histone modification > histone acetylation > NuA4 histone acetyltransferase complex > Piccolo module

Genes assigned to this bin (1):
- LOC101257133 (histone acetyltransferase of the MYST family 1)
